Phospholipid metabolism in Hymenobacter polaris

Class: Lipid metabolism. Proteins placed by automatic annotation (unreviewed entries).

Member: acyl phosphate:glycerol-3-phosphate acyltransferase (EC 2.3.1.275). Genes: plsY (HHL22_16005, A0A7Y0AG55)
  an acyl phosphate + sn-glycerol 3-phosphate = a 1-acyl-sn-glycero-3-phosphate + phosphate [RHEA:34075]
Member: phosphate acyltransferase (EC 2.3.1.274). Genes: plsX (HHL22_06650, A0A7Y0ACL6)
  a fatty acyl-[ACP] + phosphate = an acyl phosphate + holo-[ACP] [RHEA:42292]
